A KEGG organism pathway
Organism: Salinicola sp. JS01 (Prokaryotes > Bacteria > other Gammaproteobacteria > Salinicola)
The steps and any description are KEGG's general ones. This genome's genes are matched to them by orthology.

Reactions
p-Tolualdehyde => Toluate. p-Tolualdehyde + NADP+ + H2O <=> Toluate + NADPH + H+ (R05289, EC 1.2.1.28). Catalysed by benzaldehyde dehydrogenase (NAD): QO259_02570.
2-Methylbenzaldehyde => o-Toluate. 2-Methylbenzaldehyde + NADP+ + H2O <=> o-Toluate + NADPH + H+ (R05663, EC 1.2.1.28). Catalysed by benzaldehyde dehydrogenase (NAD): QO259_02570.
3-Methylbenzaldehyde => m-Methylbenzoate. 3-Methylbenzaldehyde + NADP+ + H2O <=> m-Methylbenzoate + NADPH + H+ (R05664, EC 1.2.1.28). Catalysed by benzaldehyde dehydrogenase (NAD): QO259_02570.

This pathway is Xylene degradation - Salinicola sp. JS01.
KEGG pathway sajs00622
Class: Metabolism > Xenobiotics biodegradation and metabolism
